Protein biosynthesis > mRNA quality control > NGD No-Go Decay > Ribosome-associated Quality Control (RQC) complex
Utricularia gibba, MapMan bin assignment (PLAZA 5.0)

Identifier: 17.3.3.2
Parent bin: Protein biosynthesis > mRNA quality control > NGD No-Go Decay
Child terms with annotated genes: Protein biosynthesis > mRNA quality control > NGD No-Go Decay > Ribosome-associated Quality Control (RQC) complex > E3 ubiquitin ligase component LTN1 (1); Protein biosynthesis > mRNA quality control > NGD No-Go Decay > Ribosome-associated Quality Control (RQC) complex > component RQC2 (2)

Protein biosynthesis > mRNA quality control > NGD No-Go Decay > Ribosome-associated Quality Control (RQC) complex > E3 ubiquitin ligase component LTN1 (1):
unitig_0.g201

Protein biosynthesis > mRNA quality control > NGD No-Go Decay > Ribosome-associated Quality Control (RQC) complex > component RQC2 (2):
- unitig_746.g26902
- unitig_746.g26903
